L-methionine biosynthesis via de novo pathway in Actinomyces weissii

Class: Amino-acid biosynthesis. Proteins placed by automatic annotation (unreviewed entries).

Sub-pathway: L-homoserine from L-aspartate
Step 1 of 3: aspartate kinase (EC 2.7.2.4). Genes: JG540_09495 (A0A7T7M9C9)
  L-aspartate + ATP = 4-phospho-L-aspartate + ADP [RHEA:23776]
Step 2 of 3: aspartate-semialdehyde dehydrogenase (EC 1.2.1.11). Genes: asd (JG540_09490, A0A7T7M999)
  L-aspartate 4-semialdehyde + phosphate + NADP(+) = 4-phospho-L-aspartate + NADPH + H(+) [RHEA:24284]
Step 3 of 3: homoserine dehydrogenase (EC 1.1.1.3). Genes: JG540_07745 (A0A7T7MBK5)
  L-homoserine + NAD(+) = L-aspartate 4-semialdehyde + NADH + H(+) [RHEA:15757]
  L-homoserine + NADP(+) = L-aspartate 4-semialdehyde + NADPH + H(+) [RHEA:15761]

Sub-pathway: O-acetyl-L-homoserine from L-homoserine
Step 1 of 1: homoserine O-acetyltransferase (EC 2.3.1.31). Genes: metXA (JG540_01750, A0A7T7MB81)
  L-homoserine + acetyl-CoA = O-acetyl-L-homoserine + CoA [RHEA:13701]
